S-adenosyl-L-methionine biosynthesis in Grallaria varia

Class: Amino-acid biosynthesis. Proteins placed by automatic annotation (unreviewed entries).

Sub-pathway: S-adenosyl-L-methionine from L-methionine
Step 1 of 1: methionine adenosyltransferase (EC 2.5.1.6). Genes: Mat2a (GRAVAR_R04810, A0A7K8ZKL3), Mat1a (GRAVAR_R12473, A0A7K8ZZZ1)
  L-methionine + ATP + H2O = S-adenosyl-L-methionine + phosphate + diphosphate [RHEA:21080]

Not placed at a step:
Other members. Genes: Mat2b (GRAVAR_R10599, A0A7K9ADC8)
